Plant hormone signal transduction - Tarenaya hassleriana (spider flower) (part 2 of 2)
KEGG pathway thj04075
Organism: Tarenaya hassleriana (spider flower) (Eukaryotes > Plants > Eudicots > Caper family)
Projected from a reference pathway through KEGG orthologs, so not all of it need apply to this organism.

Genes
104816581: protein phosphatase 2C 37 isoform X1 [K14497; EC 3.1.3.16]
104814885: probable protein phosphatase 2C 78 [K14497; EC 3.1.3.16]
104813496: protein phosphatase 2C 77-like [K14497; EC 3.1.3.16]
104813952: LOW QUALITY PROTEIN: protein phosphatase 2C 16-like [K14497; EC 3.1.3.16]
104799426: probable protein phosphatase 2C 78 isoform X1 [K14497; EC 3.1.3.16]
104812232: protein phosphatase 2C 16 [K14497; EC 3.1.3.16]
104826305: probable protein phosphatase 2C 24 [K14497; EC 3.1.3.16]
104826830: protein phosphatase 2C 37-like [K14497; EC 3.1.3.16]
104811502: probable protein phosphatase 2C 75 [K14497; EC 3.1.3.16]
104811756: protein phosphatase 2C 77-like [K14497; EC 3.1.3.16]
104799630: ATPase 8, plasma membrane-type-like [K01535; EC 7.1.2.1]
104808019: ATPase 4, plasma membrane-type-like [K01535; EC 7.1.2.1]
104803599: ATPase 5, plasma membrane-type-like [K01535; EC 7.1.2.1]
104803945: ATPase 2, plasma membrane-type-like [K01535; EC 7.1.2.1]
104808070: ATPase 10, plasma membrane-type isoform X1 [K01535; EC 7.1.2.1]
104806026: ATPase 7, plasma membrane-type [K01535; EC 7.1.2.1]
104803487: ATPase 2, plasma membrane-type-like [K01535; EC 7.1.2.1]
104808934: ATPase 6, plasma membrane-type [K01535; EC 7.1.2.1]
104803871: LOW QUALITY PROTEIN: ATPase 5, plasma membrane-type [K01535; EC 7.1.2.1]
104812444: ATPase 9, plasma membrane-type [K01535; EC 7.1.2.1]
104821452: ATPase 11, plasma membrane-type [K01535; EC 7.1.2.1]
104819973: ATPase 2, plasma membrane-type [K01535; EC 7.1.2.1]
104817787: ATPase 2, plasma membrane-type-like [K01535; EC 7.1.2.1]
104811018: ATPase 8, plasma membrane-type isoform X1 [K01535; EC 7.1.2.1]
104813515: ATPase 2, plasma membrane-type isoform X1 [K01535; EC 7.1.2.1]
104813753: ATPase 3, plasma membrane-type-like [K01535; EC 7.1.2.1]
104817598: ATPase 7, plasma membrane-type [K01535; EC 7.1.2.1]
104805094: histidine kinase 4 [K14489; EC 2.7.13.3]
104822796: histidine kinase 3-like [K14489; EC 2.7.13.3]
104815356: histidine kinase 2 isoform X1 [K14489; EC 2.7.13.3]
104824609: LOW QUALITY PROTEIN: histidine kinase 3 [K14489; EC 2.7.13.3]
104801207: histidine-containing phosphotransfer protein 2 isoform X1 [K14490]
104810909: uncharacterized protein LOC104810909 [K14490]
104805933: histidine-containing phosphotransfer protein 4-like isoform X1 [K14490]
104805504: histidine-containing phosphotransfer protein 2 [K14490]
104817959: histidine-containing phosphotransfer protein 4 [K14490]
104824217: uncharacterized protein LOC104824217 [K14490]
104812508: pseudo histidine-containing phosphotransfer protein 6 [K14490]
104820231: histidine-containing phosphotransfer protein 1 [K14490]
104809797: two-component response regulator ARR11-like isoform X1 [K14491]
104803637: two-component response regulator ARR12 isoform X2 [K14491]
104820279: two-component response regulator ARR1 [K14491]
104823648: two-component response regulator ARR14 isoform X1 [K14491]
104824604: putative two-component response regulator-like APRR4 [K14491]
104827700: putative two-component response regulator ARR19 [K14491]
104818272: putative two-component response regulator ARR21 [K14491]
104813542: two-component response regulator ARR18-like [K14491]
104822950: two-component response regulator ARR17-like [K14492]
104819133: two-component response regulator ORR9-like [K14492]
104813149: two-component response regulator ORR9-like isoform X1 [K14492]
104813855: two-component response regulator ARR7 [K14492]
104824409: two-component response regulator ARR9-like [K14492]
104819628: two-component response regulator ARR3 [K14492]
104803211: two-component response regulator ARR17-like isoform X1 [K14492]
104803268: two-component response regulator ARR9-like isoform X1 [K14492]
104821466: two-component response regulator ARR5 [K14492]
104823668: two-component response regulator ARR4 [K14492]
104802216: gibberellin receptor GID1B-like [K14493; EC 3.-.-.-]
104802811: gibberellin receptor GID1A-like [K14493; EC 3.-.-.-]
104821703: gibberellin receptor GID1C-like isoform X1 [K14493; EC 3.-.-.-]
104817538: gibberellin receptor GID1B-like [K14493; EC 3.-.-.-]
104818670: gibberellin receptor GID1A-like [K14493; EC 3.-.-.-]
104825757: F-box protein GID2 [K14495]
104805072: DELLA protein GAI-like [K14494]
104805615: DELLA protein RGL1 [K14494]
104827240: LOW QUALITY PROTEIN: DELLA protein RGL2 [K14494]
104823777: DELLA protein GAI-like [K14494]
104822321: DELLA protein RGL1-like [K14494]
104820834: DELLA protein RGL2 isoform X2 [K14494]
104824135: DELLA protein GAI-like [K14494]
104820437: transcription factor PIF3-like isoform X1 [K12126]
104823710: transcription factor PIF3-like [K12126]
104803391: transcription factor PIF4 isoform X1 [K16189]
104800293: abscisic acid receptor PYL8 [K14496]
104803731: abscisic acid receptor PYL2-like [K14496]
104804516: abscisic acid receptor PYL2-like [K14496]
104809336: abscisic acid receptor PYL8-like [K14496]
104810123: abscisic acid receptor PYL6-like [K14496]
104806038: abscisic acid receptor PYL4-like [K14496]
104827626: abscisic acid receptor PYL9-like [K14496]
104813347: abscisic acid receptor PYL11 [K14496]
104823370: abscisic acid receptor PYL4-like isoform X1 [K14496]
104827761: abscisic acid receptor PYR1-like [K14496]
104825877: abscisic acid receptor PYL9 [K14496]
104811930: abscisic acid receptor PYL8-like isoform X1 [K14496]
104824343: abscisic acid receptor PYL6-like isoform X1 [K14496]
104812828: abscisic acid receptor PYR1-like [K14496]
104811713: abscisic acid receptor PYL5-like [K14496]
104823181: abscisic acid receptor PYL5-like [K14496]
104826839: abscisic acid receptor PYL5-like [K14496]
104816531: abscisic acid receptor PYL5-like [K14496]
104810693: serine/threonine-protein kinase SRK2C isoform X1 [K14498; EC 2.7.11.1]
104807347: serine/threonine-protein kinase SRK2E [K14498; EC 2.7.11.1]
104809613: serine/threonine-protein kinase SRK2A [K14498; EC 2.7.11.1]
104804368: serine/threonine-protein kinase SRK2E-like isoform X1 [K14498; EC 2.7.11.1]
104814459: serine/threonine-protein kinase SAPK3-like [K14498; EC 2.7.11.1]
104818405: serine/threonine-protein kinase SRK2G-like [K14498; EC 2.7.11.1]
104827067: serine/threonine-protein kinase SRK2I [K14498; EC 2.7.11.1]
104819227: serine/threonine-protein kinase SRK2I-like isoform X1 [K14498; EC 2.7.11.1]
104819477: serine/threonine-protein kinase SRK2J [K14498; EC 2.7.11.1]
104824887: serine/threonine-protein kinase SRK2F [K14498; EC 2.7.11.1]
104819194: serine/threonine-protein kinase SRK2A-like [K14498; EC 2.7.11.1]
104819357: serine/threonine-protein kinase SRK2G [K14498; EC 2.7.11.1]
104803248: ABSCISIC ACID-INSENSITIVE 5-like protein 2 isoform X2 [K14432]
104803250: ABSCISIC ACID-INSENSITIVE 5-like protein 2 isoform X1 [K14432]
104803302: ABSCISIC ACID-INSENSITIVE 5-like protein 2 [K14432]
104803304: ABSCISIC ACID-INSENSITIVE 5-like protein 2 [K14432]
104810916: ABSCISIC ACID-INSENSITIVE 5-like protein 1 [K14432]
104809203: G-box-binding factor 4-like isoform X1 [K14432]
104807267: ABSCISIC ACID-INSENSITIVE 5-like protein 6 [K14432]
104810660: G-box-binding factor 4-like [K14432]
104821606: ABSCISIC ACID-INSENSITIVE 5-like protein 2 [K14432]
104826470: ABSCISIC ACID-INSENSITIVE 5-like protein 2 [K14432]
104819575: ABSCISIC ACID-INSENSITIVE 5-like protein 6 [K14432]
104812572: ABSCISIC ACID-INSENSITIVE 5-like protein 5 [K14432]
104824391: ABSCISIC ACID-INSENSITIVE 5-like protein 2 [K14432]
104803251: ABSCISIC ACID-INSENSITIVE 5-like protein 2 [K14432]
104822852: ABSCISIC ACID-INSENSITIVE 5-like protein 5 isoform X1 [K14432]
104824465: protein ABSCISIC ACID-INSENSITIVE 5 [K14432]
104819740: protein FD-like isoform X1 [K14432]
104807508: protein FD-like isoform X1 [K14432]
104802182: LOW QUALITY PROTEIN: ethylene response sensor 1-like [K14509; EC 2.7.13.-]
104799250: protein EIN4-like [K14509; EC 2.7.13.-]
104801091: ethylene response sensor 2 [K14509; EC 2.7.13.-]
104808607: ethylene receptor 2 [K14509; EC 2.7.13.-]
104817476: ethylene response sensor 1 [K14509; EC 2.7.13.-]
104827290: protein EIN4 [K14509; EC 2.7.13.-]
104827701: ethylene response sensor 1-like [K14509; EC 2.7.13.-]
104827702: ethylene response sensor 1-like [K14509; EC 2.7.13.-]
104822604: ethylene receptor 1 [K14509; EC 2.7.13.-]
104826934: serine/threonine-protein kinase CTR1-like [K14510; EC 2.7.11.1]
104816374: serine/threonine-protein kinase CTR1-like isoform X1 [K14510; EC 2.7.11.1]
104823224: serine/threonine-protein kinase CTR1-like isoform X2 [K14510; EC 2.7.11.1]
104816665: ethylene-insensitive protein 2-like [K14513]
104798711: ETHYLENE INSENSITIVE 3-like 3 protein [K14514]
104799104: LOW QUALITY PROTEIN: putative ETHYLENE INSENSITIVE 3-like 4 protein [K14514]
104804688: protein ETHYLENE INSENSITIVE 3-like [K14514]
104800487: protein ETHYLENE INSENSITIVE 3-like [K14514]
104800488: protein ETHYLENE INSENSITIVE 3-like isoform X1 [K14514]
104816962: protein ETHYLENE INSENSITIVE 3-like [K14514]
104816963: protein ETHYLENE INSENSITIVE 3-like [K14514]
104826471: protein ETHYLENE INSENSITIVE 3-like [K14514]
104826472: protein ETHYLENE INSENSITIVE 3-like [K14514]
104812154: ETHYLENE INSENSITIVE 3-like 3 protein isoform X1 [K14514]
104818491: ETHYLENE INSENSITIVE 3-like 5 protein [K14514]
104824179: ETHYLENE INSENSITIVE 3-like 1 protein [K14514]
104803662: EIN3-binding F-box protein 1-like [K14515]
104808984: EIN3-binding F-box protein 1-like [K14515]
104803838: EIN3-binding F-box protein 1-like [K14515]
104815018: EIN3-binding F-box protein 2 [K14515]
104815275: EIN3-binding F-box protein 1-like [K14515]
104824612: EIN3-binding F-box protein 2-like [K14515]
104808619: ethylene-responsive transcription factor 1B isoform X1 [K14516]
104800873: ethylene-responsive transcription factor 15-like isoform X1 [K14516]
104804752: LOW QUALITY PROTEIN: ethylene-responsive transcription factor 1B-like [K14516]
104815851: ethylene-responsive transcription factor 15-like [K14516]
104804408: BRASSINOSTEROID INSENSITIVE 1-associated receptor kinase 1 [K13416; EC 2.7.10.1, 2.7.11.1]
104807159: BRASSINOSTEROID INSENSITIVE 1-associated receptor kinase 1-like isoform X1 [K13416; EC 2.7.10.1, 2.7.11.1]
104807729: protein BRASSINOSTEROID INSENSITIVE 1-like [K13415; EC 2.7.10.1, 2.7.11.1]
104824835: protein BRASSINOSTEROID INSENSITIVE 1 [K13415; EC 2.7.10.1, 2.7.11.1]
104804561: BRI1 kinase inhibitor 1-like [K14499]
104806943: BRI1 kinase inhibitor 1-like [K14499]
109116829: BRI1 kinase inhibitor 1-like [K14499]
104806106: probable serine/threonine-protein kinase At4g35230 [K14500; EC 2.7.11.1]
104807390: LOW QUALITY PROTEIN: probable serine/threonine-protein kinase At4g35230 [K14500; EC 2.7.11.1]
104806924: probable serine/threonine-protein kinase At4g35230 isoform X1 [K14500; EC 2.7.11.1]
104804310: probable serine/threonine-protein kinase At4g35230 [K14500; EC 2.7.11.1]
104814101: probable serine/threonine-protein kinase At5g41260 isoform X1 [K14500; EC 2.7.11.1]
104823582: probable serine/threonine-protein kinase At5g41260 [K14500; EC 2.7.11.1]
104819680: probable serine/threonine-protein kinase At4g35230 [K14500; EC 2.7.11.1]
104806161: shaggy-related protein kinase eta-like isoform X1 [K14502; EC 2.7.11.1]
104826227: shaggy-related protein kinase zeta-like isoform X1 [K14502; EC 2.7.11.1]
104812878: shaggy-related protein kinase eta-like isoform X1 [K14502; EC 2.7.11.1]
104798432: shaggy-related protein kinase eta isoform X1 [K14502; EC 2.7.11.1]
104800836: shaggy-related protein kinase iota [K14502; EC 2.7.11.1]
104807552: BES1/BZR1 homolog protein 2-like [K14503]
104800369: BES1/BZR1 homolog protein 1-like [K14503]
104819805: BES1/BZR1 homolog protein 2-like [K14503]
104813843: protein BRASSINAZOLE-RESISTANT 1 [K14503]
104826875: BES1/BZR1 homolog protein 1 [K14503]
104804522: xyloglucan endotransglucosylase/hydrolase protein 22-like isoform X1 [K14504; EC 2.4.1.207]
104817799: probable xyloglucan endotransglucosylase/hydrolase protein 23 [K14504; EC 2.4.1.207]
104817803: xyloglucan endotransglucosylase/hydrolase protein 22-like [K14504; EC 2.4.1.207]
104811801: probable xyloglucan endotransglucosylase/hydrolase protein 23 [K14504; EC 2.4.1.207]
104807251: cyclin-D3-1 [K14505]
104804384: cyclin-D3-1-like [K14505]
104814177: cyclin-D3-3-like [K14505]
104827416: LOW QUALITY PROTEIN: cyclin-D3-2 [K14505]
104821243: cyclin-D3-2-like [K14505]
104819565: cyclin-D3-1-like [K14505]
104825762: cyclin-D3-1-like [K14505]
104802061: jasmonic acid-amido synthetase JAR1-like [K14506; EC 6.3.2.52]
104817340: jasmonic acid-amido synthetase JAR1-like [K14506; EC 6.3.2.52]
104809767: coronatine-insensitive protein 1-like [K13463]
104810070: coronatine-insensitive protein 1 [K13463]
104824304: coronatine-insensitive protein 1 [K13463]
104807373: protein TIFY 9-like [K13464]
104808068: protein TIFY 11A-like [K13464]
104806552: protein TIFY 10A-like [K13464]
104799600: protein TIFY 3B [K13464]
104803190: protein TIFY 9-like [K13464]
104813963: protein TIFY 11A [K13464]
104820340: protein TIFY 6B isoform X1 [K13464]
104822165: protein TIFY 7 [K13464]
104825472: protein TIFY 9 [K13464]
104815065: protein TIFY 3B-like [K13464]
104812262: protein TIFY 11B [K13464]
104807948: transcription factor MYC2-like [K13422]
104814446: transcription factor MYC2-like isoform X2 [K13422]
104827760: transcription factor MYC4-like [K13422]
104812743: transcription factor MYC2-like [K13422]
104812829: transcription factor MYC4-like [K13422]
104803280: regulatory protein NPR5-like isoform X1 [K14508]
104817761: regulatory protein NPR1 [K14508]
104811424: regulatory protein NPR3-like isoform X1 [K14508]
104824419: regulatory protein NPR5-like [K14508]
104816455: regulatory protein NPR5 isoform X1 [K14508]
104812903: regulatory protein NPR3-like [K14508]
104809916: transcription factor TGA6-like isoform X1 [K14431]
104798761: transcription factor TGA3-like [K14431]
104799164: transcription factor TGA1-like isoform X1 [K14431]
104799311: transcription factor TGA2.2 isoform X1 [K14431]
104799317: transcription factor TGA6-like isoform X1 [K14431]
104800170: transcription factor TGA7 isoform X1 [K14431]
104826421: transcription factor TGA2.2 isoform X1 [K14431]
104821951: transcription factor PERIANTHIA isoform X1 [K14431]
104826757: transcription factor TGA6 [K14431]
104818482: transcription factor TGA1 [K14431]
104808252: transcription factor PERIANTHIA-like [K14431]
104804429: pathogenesis-related protein 1-like [K13449]
104807832: pathogenesis-related protein 1 [K13449]
104807198: pathogenesis-related protein 1-like [K13449]
104807200: pathogenesis-related protein 1-like [K13449]
104807201: pathogenesis-related protein 1-like [K13449]
104819523: pathogenesis-related protein 1-like [K13449]
104820043: pathogenesis-related protein 1-like [K13449]
104803411: pathogenesis-related leaf protein 6-like [K13449]
104803410: pathogenesis-related protein 1B-like [K13449]
104807199: pathogenesis-related protein 1-like [K13449]
104805226: phytosulfokines 1 [K27627]
104819883: phytosulfokines 2-like [K27627]
104799535: putative phytosulfokines 6 [K27627]
104825794: phytosulfokines-like [K27627]
104804198: phytosulfokines 2-like [K27627]
104827714: phytosulfokines 3-like [K27627]
104805125: phytosulfokine receptor 1 [K27625; EC 2.7.11.1, 4.6.1.2]
104811872: phytosulfokine receptor 2 [K27626; EC 2.7.11.1]
104803255: calmodulin-7 [K02183]
104810959: calmodulin-7 [K02183]
104799582: calmodulin-7-like [K02183]
104800483: calmodulin [K02183]
104805609: calmodulin-7 [K02183]
104826469: calmodulin [K02183]
104823843: calmodulin-7-like [K02183]
104818878: calmodulin [K02183]
104824392: calmodulin-7 [K02183]
104822399: calmodulin-7-like [K02183]
104815092: calmodulin-7 [K02183]
104823116: probable calcium-binding protein CML45 [K02183]
104827736: calcium-dependent protein kinase 20-like [K13412; EC 2.7.11.1]
104802201: calcium-dependent protein kinase 32 [K13412; EC 2.7.11.1]
104808394: calcium-dependent protein kinase 10-like [K13412; EC 2.7.11.1]
104806427: calcium-dependent protein kinase 3-like [K13412; EC 2.7.11.1]
104805913: calcium-dependent protein kinase 13 [K13412; EC 2.7.11.1]
104809505: calcium-dependent protein kinase 19 [K13412; EC 2.7.11.1]
104808324: calcium-dependent protein kinase 10-like [K13412; EC 2.7.11.1]
104806305: calcium-dependent protein kinase 21 [K13412; EC 2.7.11.1]
104799109: calcium-dependent protein kinase 7 [K13412; EC 2.7.11.1]
104800898: calcium-dependent protein kinase 24 [K13412; EC 2.7.11.1]
104799135: calcium-dependent protein kinase 34 isoform X1 [K13412; EC 2.7.11.1]
104800436: calcium-dependent protein kinase 12 [K13412; EC 2.7.11.1]
104804263: calcium-dependent protein kinase 18-like [K13412; EC 2.7.11.1]
104814809: calcium-dependent protein kinase 3 [K13412; EC 2.7.11.1]
104826575: calcium-dependent protein kinase 28-like isoform X1 [K13412; EC 2.7.11.1]
104819747: calcium-dependent protein kinase 18-like isoform X1 [K13412; EC 2.7.11.1]
104823380: calcium-dependent protein kinase 13 [K13412; EC 2.7.11.1]
104811440: calcium-dependent protein kinase 29 [K13412; EC 2.7.11.1]
104817857: calcium-dependent protein kinase 33 [K13412; EC 2.7.11.1]
104819363: calcium-dependent protein kinase 3-like isoform X1 [K13412; EC 2.7.11.1]
104812969: calcium-dependent protein kinase 21-like [K13412; EC 2.7.11.1]
104813104: calcium-dependent protein kinase 11-like [K13412; EC 2.7.11.1]
104813866: calcium-dependent protein kinase 10 [K13412; EC 2.7.11.1]
104824733: calcium-dependent protein kinase 26 [K13412; EC 2.7.11.1]
104814723: calcium-dependent protein kinase 25 isoform X1 [K13412; EC 2.7.11.1]
104815865: calcium-dependent protein kinase 24-like [K13412; EC 2.7.11.1]
104816325: calcium-dependent protein kinase 11 [K13412; EC 2.7.11.1]
104826956: calcium-dependent protein kinase 1-like isoform X1 [K13412; EC 2.7.11.1]
104807408: calcium-dependent protein kinase 6 [K13412; EC 2.7.11.1]
104818689: calcium-dependent protein kinase 32-like [K13412; EC 2.7.11.1]
104823157: calcium-dependent protein kinase 1 [K13412; EC 2.7.11.1]
104819695: calcium-dependent protein kinase 6-like [K13412; EC 2.7.11.1]
104825240: calcium-dependent protein kinase 20-like [K13412; EC 2.7.11.1]
104819177: calcium-dependent protein kinase 28 [K13412; EC 2.7.11.1]
104821328: calcium-dependent protein kinase 28-like [K13412; EC 2.7.11.1]
104816478: calcium-dependent protein kinase 1-like [K13412; EC 2.7.11.1]
104811200: calcium-dependent protein kinase 17 isoform X1 [K13412; EC 2.7.11.1]
104824618: calcium-dependent protein kinase 8 [K13412; EC 2.7.11.1]
104821563: calcium-dependent protein kinase 28-like [K13412; EC 2.7.11.1]
104827028: CDPK-related kinase 5-like [K13412; EC 2.7.11.1]
104815727: CDPK-related kinase 1 [K13412; EC 2.7.11.1]
104801601: CDPK-related kinase 8 isoform X1 [K13412; EC 2.7.11.1]
104802090: CDPK-related kinase 3 [K13412; EC 2.7.11.1]
104801871: CDPK-related kinase 4 [K13412; EC 2.7.11.1]
104803257: CDPK-related kinase 1-like [K13412; EC 2.7.11.1]
104821270: CDPK-related kinase 5 isoform X1 [K13412; EC 2.7.11.1]
104802940: glutamine synthetase nodule isozyme [K01915; EC 6.3.1.2]
104805629: glutamine synthetase nodule isozyme-like isoform X1 [K01915; EC 6.3.1.2]
104823838: glutamine synthetase nodule isozyme [K01915; EC 6.3.1.2]
104826605: glutamine synthetase, chloroplastic/mitochondrial-like [K01915; EC 6.3.1.2]
104815345: glutamine synthetase, chloroplastic/mitochondrial [K01915; EC 6.3.1.2]
104821826: glutamine synthetase nodule isozyme-like [K01915; EC 6.3.1.2]
104820336: glutamine synthetase cytosolic isozyme 1-3 [K01915; EC 6.3.1.2]
104819983: cyclic nucleotide-gated ion channel 17 [K27629]
104807030: probable indole-3-pyruvate monooxygenase YUCCA11 [K11816; EC 1.14.13.168]
104807031: probable indole-3-pyruvate monooxygenase YUCCA11 [K11816; EC 1.14.13.168]
104804031: LOW QUALITY PROTEIN: probable indole-3-pyruvate monooxygenase YUCCA8 [K11816; EC 1.14.13.168]
104820064: probable indole-3-pyruvate monooxygenase YUCCA8 [K11816; EC 1.14.13.168]
104826104: probable indole-3-pyruvate monooxygenase YUCCA7 [K11816; EC 1.14.13.168]
104824740: probable indole-3-pyruvate monooxygenase YUCCA11 [K11816; EC 1.14.13.168]
104816013: probable indole-3-pyruvate monooxygenase YUCCA7 [K11816; EC 1.14.13.168]
104824743: probable indole-3-pyruvate monooxygenase YUCCA11 [K11816; EC 1.14.13.168]
104820418: probable indole-3-pyruvate monooxygenase YUCCA10 [K11816; EC 1.14.13.168]
104808762: indole-3-pyruvate monooxygenase YUCCA2 [K11816; EC 1.14.13.168]
104814541: probable indole-3-pyruvate monooxygenase YUCCA8 [K11816; EC 1.14.13.168]
104815035: probable indole-3-pyruvate monooxygenase YUCCA4 [K11816; EC 1.14.13.168]
104799208: indole-3-pyruvate monooxygenase YUCCA6 [K11816; EC 1.14.13.168]
104801114: probable indole-3-pyruvate monooxygenase YUCCA5 [K11816; EC 1.14.13.168]
104810786: U-box domain-containing protein 13 [K27628; EC 2.3.2.27]
104800653: U-box domain-containing protein 12 [K27628; EC 2.3.2.27]
